Sphingolipid metabolism in Pandoraea fibrosis
Subsystem of 1891094.4 (emmamglass/ProbioticsAndWomensHealth), a genome-scale metabolic model of Pandoraea fibrosis. It holds 3 reactions and 3 genes.
The model file names no subsystems; reactions are grouped by the subsystem or pathway that their identifiers have in BiGG, VMH, KEGG or MetaCyc, so a group may be only a fragment of its pathway.
Identifiers like nfr:ERS450000_03561 are KEGG genes, often of other species, which seem to stand in for this genome's matching genes.

1. N-Acylsphingosine amidohydrolase (rxn15216_c), EC 3.5.1.23
   Ceramide + H2O ⇌ Sphingoid + Fatty acid  (cytosol)
   Genes: nfr:ERS450000_03561

2. Sulfatide sulfohydrolase (rxn06798_c), EC 3.1.6.1, 3.1.6.8
   Sulfatide + H2O ⇌ Sulfate + H+ + Cerebroside  (cytosol)
   Genes: vir:X953_15095

3. Acylneuraminyl hydrolase (rxn15443_c), EC 3.2.1.18
   Cerebroside + 5-acetamido-3,5-dideoxy-D-glycero-beta-D-galacto-non-2-ulopyranosonate ⇌ GM4 + H2O  (cytosol)
   Genes: ooi:A6A10_02535

Genes: ooi:A6A10_02535, nfr:ERS450000_03561, vir:X953_15095